Chloroalkane and chloroalkene degradation - Treponema ruminis
KEGG pathway tri00625
Organism: Treponema ruminis (Prokaryotes > Bacteria > Spirochaetota > Treponema)
The steps and any description are KEGG's general ones. This genome's genes are matched to them by orthology.
Class: Metabolism > Xenobiotics biodegradation and metabolism

Reactions:
* trans-3-Chloro-2-propene-1-ol => trans-3-Chloroallyl aldehyde. trans-3-Chloro-2-propene-1-ol + NAD+ <=> trans-3-Chloroallyl aldehyde + NADH + H+ (R05233, EC 1.1.1.1). Catalysed by acetaldehyde dehydrogenase / alcohol dehydrogenase: DYE50_11600.
* cis-3-Chloro-2-propene-1-ol => cis-3-Chloroallyl aldehyde. cis-3-Chloro-2-propene-1-ol + NAD+ <=> cis-3-Chloroallyl aldehyde + NADH + H+ (R05234, EC 1.1.1.1). Catalysed by acetaldehyde dehydrogenase / alcohol dehydrogenase: DYE50_11600.
* Acetylene => Ethylene. Acetylene + Reduced ferredoxin + 2 H+ + ATP + H2O <=> Ethylene + Oxidized ferredoxin + ADP + Orthophosphate (R05496, EC 1.18.6.1). Catalysed by nitrogenase molybdenum-iron protein alpha chain: DYE50_11035, DYE50_11060, DYE50_11120; nitrogenase iron protein NifH: nifH (DYE50_08620); nitrogenase molybdenum-iron protein beta chain: DYE50_11030, DYE50_11055, DYE50_11125.
